# RNA biosynthesis > RNA polymerase II-dependent transcription > transcription co-activation > MEDIATOR complex > tail module > component MED15

Organism: Lolium perenne
Source: MapMan bin assignment (PLAZA 5.0)

Genes assigned to this bin (4):
V3.Lp_chr2_0G22250, V3.Lp_chr7_0.1G4788, V3.Lp_chr7_0.1G5826, V3.Lp_chr5_0G6464

Identifier: 15.3.4.4.3.5
Parent bin: RNA biosynthesis > RNA polymerase II-dependent transcription > transcription co-activation > MEDIATOR complex > tail module
